Butanoate metabolism - Rhodoferax antarcticus
KEGG pathway rac00650
Organism: Rhodoferax antarcticus (Prokaryotes > Bacteria > Betaproteobacteria > Rhodoferax)
Genes are placed on KEGG's reference pathway by orthology. The organism may not use every step.
Class: Metabolism > Carbohydrate metabolism

[Ketone body biosynthesis, acetyl-CoA => acetoacetate/3-hydroxybutyrate/acetone (module M00088, partly present)]
(1) Acetyl-CoA <=> Acetoacetyl-CoA. 2 Acetyl-CoA <=> CoA + Acetoacetyl-CoA (R00238, EC 2.3.1.9). Catalysed by acetyl-CoA C-acetyltransferase: RA876_10500, RA876_06805, RA876_07905, RA876_04065.
(2) Acetoacetyl-CoA + Acetyl-CoA => (S)-3-Hydroxy-3-methylglutaryl-CoA. Reaction R01978. No gene is listed for this step.
(3) (S)-3-Hydroxy-3-methylglutaryl-CoA => Acetoacetate + Acetyl-CoA. (S)-3-Hydroxy-3-methylglutaryl-CoA <=> Acetyl-CoA + Acetoacetate (R01360, EC 4.1.3.4). Catalysed by hydroxymethylglutaryl-CoA lyase: RA876_04165.
(4) Acetoacetate <=> (R)-3-Hydroxybutanoate. (R)-3-Hydroxybutanoate + NAD+ <=> Acetoacetate + NADH + H+ (R01361, EC 1.1.1.30). Catalysed by 3-hydroxybutyrate dehydrogenase: RA876_09055.
(5) From the product of step 3: Acetoacetate => Acetone. Reaction R01366. No gene is listed for this step.

[Further reactions]
* Succinate semialdehyde => Succinate. Succinate semialdehyde + NAD+ + H2O <=> Succinate + NADH + H+ (R00713, EC 1.2.1.16). Catalysed by succinate-semialdehyde dehydrogenase / glutarate-semialdehyde dehydrogenase: gabD (RA876_11325).
* Succinate semialdehyde => Succinate. Succinate semialdehyde + NADP+ + H2O <=> Succinate + NADPH + H+ (R00714, EC 1.2.1.16, 1.2.1.79). Catalysed by succinate-semialdehyde dehydrogenase / glutarate-semialdehyde dehydrogenase: gabD.
* Acetoacetate <=> Acetoacetyl-CoA. Succinyl-CoA + Acetoacetate <=> Succinate + Acetoacetyl-CoA (R00410, EC 2.8.3.5). Catalysed by 3-oxoacid CoA-transferase subunit A: RA876_06305; 3-oxoacid CoA-transferase subunit B: RA876_06310.
* Succinate <=> Fumarate. Quinone + Succinate <=> Hydroquinone + Fumarate (R02164, EC 1.3.5.1). Catalysed by succinate dehydrogenase flavoprotein subunit: RA876_05255; succinate dehydrogenase iron-sulfur subunit: sdhB (RA876_05250); succinate dehydrogenase cytochrome b subunit: RA876_05265; succinate dehydrogenase membrane anchor subunit: RA876_05260; succinate dehydrogenase flavoprotein subunit: RA876_10965; succinate dehydrogenase iron-sulfur subunit: RA876_10970; succinate dehydrogenase subunit C: RA876_10975; succinate dehydrogenase subunit D: RA876_10980.
* Pyruvate => (S)-2-Acetolactate. (S)-2-Acetolactate + CO2 <=> 2 Pyruvate (R00226, EC 2.2.1.6). Catalysed by acetolactate synthase I/II/III large subunit: RA876_01515, RA876_08685, RA876_09935, RA876_03670; acetolactate synthase I/III small subunit: RA876_08690.
* Pyruvate => Acetyl-CoA. 2 Reduced ferredoxin + Acetyl-CoA + CO2 + 2 H+ <=> 2 Oxidized ferredoxin + Pyruvate + CoA (R01196, EC 1.2.7.1). Catalysed by pyruvate ferredoxin oxidoreductase alpha subunit: porA (RA876_08615); pyruvate ferredoxin oxidoreductase beta subunit: RA876_08620; pyruvate ferredoxin oxidoreductase gamma subunit: RA876_08610; pyruvate-ferredoxin/flavodoxin oxidoreductase: RA876_18870.
* Butanoyl-CoA => Crotonoyl-CoA. Butanoyl-CoA + FAD <=> FADH2 + Crotonoyl-CoA (R01175, EC 1.3.8.1). Catalysed by butyryl-CoA dehydrogenase: RA876_04080.
* Crotonoyl-CoA <=> (S)-3-Hydroxybutanoyl-CoA. (S)-3-Hydroxybutanoyl-CoA <=> Crotonoyl-CoA + H2O (R03026, EC 4.2.1.17). Catalysed by enoyl-CoA hydratase: RA876_04370.
* (S)-3-Hydroxybutanoyl-CoA <=> Acetoacetyl-CoA. (S)-3-Hydroxybutanoyl-CoA + NAD+ <=> Acetoacetyl-CoA + NADH + H+ (R01975, EC 1.1.1.35). Catalysed by 3-hydroxyacyl-CoA dehydrogenase: RA876_07900, RA876_16915.
* (R)-3-Hydroxybutanoyl-CoA <=> Acetoacetyl-CoA. (R)-3-Hydroxybutanoyl-CoA + NADP+ <=> Acetoacetyl-CoA + NADPH + H+ (R01977, EC 1.1.1.36). Catalysed by acetoacetyl-CoA reductase: RA876_06810.
* (R)-3-Hydroxybutanoyl-CoA <=> Crotonoyl-CoA. (R)-3-Hydroxybutanoyl-CoA <=> Crotonoyl-CoA + H2O (R03027, EC 4.2.1.55). Catalysed by 3-hydroxybutyryl-CoA dehydratase: RA876_17970.
* (R)-3-Hydroxybutanoyl-CoA <=> Poly-beta-hydroxybutyrate. n (R)-3-Hydroxybutanoyl-CoA <=> Poly-beta-hydroxybutyrate + n CoA (R04254, EC 2.3.1.304). Catalysed by poly[(R)-3-hydroxyalkanoate] polymerase subunit PhaC: RA876_06800, RA876_15750.
* Poly-beta-hydroxybutyrate <=> (R)-3-((R)-3-Hydroxybutanoyloxy)butanoate. Poly-beta-hydroxybutyrate + H2O <=> Poly[(R)-3-hydroxybutanoate]x + (R)-3-((R)-3-Hydroxybutanoyloxy)butanoate (R05118, EC 3.1.1.75). Catalysed by poly(3-hydroxybutyrate) depolymerase: RA876_08775.
* Glutaconyl-1-CoA => Crotonoyl-CoA. Glutaconyl-1-CoA <=> Crotonoyl-CoA + CO2 (R03028, EC 1.3.8.6, 7.2.4.5). Catalysed by carboxybiotin decarboxylase: RA876_12695; glutaconyl-CoA/methylmalonyl-CoA decarboxylase subunit gamma: RA876_12700.
* Succinyl-CoA <=> Succinate. Succinyl-CoA + Acetate <=> Acetyl-CoA + Succinate (R10343, EC 2.8.3.18). Catalysed by succinyl-CoA:acetate CoA-transferase: RA876_06760.

[Compounds on the reference map, across all species]
Pyruvate; Acetyl-CoA; L-Glutamate; 2-Oxoglutarate; Succinate; Succinyl-CoA; Fumarate; Methanol; Butanoyl-CoA; Acetoacetate; Acetone; Succinate semialdehyde; Butanoic acid; Acetoacetyl-CoA; 4-Aminobutanoate; (S)-3-Hydroxy-3-methylglutaryl-CoA; (R)-Malate; Diacetyl; (R)-Acetoin; Crotonoyl-CoA; 4-Hydroxybutanoic acid; (R)-3-Hydroxybutanoate; (S)-3-Hydroxybutanoyl-CoA; Maleic acid; Butanal; (S)-Acetoin; Propan-2-ol; Vinylacetyl-CoA; Glutaconyl-1-CoA; Butanoylphosphate; 2-Hydroxyglutarate; (R,R)-Butane-2,3-diol; (S,S)-Butane-2,3-diol; 2-Hydroxyglutaryl-CoA; (R)-3-Hydroxybutanoyl-CoA; (R)-3-((R)-3-Hydroxybutanoyloxy)butanoate; (S)-2-Acetolactate; 1-Butanol; Poly-beta-hydroxybutyrate; 3-Butynoate; 3-Butyn-1-al; 3-Butyn-1-ol; 4-Hydroxybutyryl-CoA; Methyl acetate; meso-2,3-Butanediol; Propane; Butane

[Related pathways]
* Glycolysis / Gluconeogenesis; Citrate cycle (TCA cycle); Alanine, aspartate and glutamate metabolism; Arginine and proline metabolism; Pyruvate metabolism; Vitamin B6 metabolism
